# Sulfur relay system - Gordonia amicalis
KEGG pathway gami04122
Organism: Gordonia amicalis (Prokaryotes > Bacteria > Actinomycetota > Gordonia)
The steps and any description are KEGG's general ones. This genome's genes are matched to them by orthology.
Class: Genetic Information Processing > Folding, sorting and degradation

Interactions and regulation (reference wiring, genes placed by orthology)
IHQ52_19725 [iscS] activates IHQ52_00400 [TST] group (IHQ52_00400 [TST], IHQ52_00965 [TST], IHQ52_11895 [TST], IHQ52_13975 [TST], IHQ52_16575 [TST], IHQ52_22715 [TST]).
IHQ52_09055 [moaD]/IHQ52_12475 [moaD] binds moeZ.
IHQ52_09055 [moaD]/IHQ52_12475 [moaD] activates IHQ52_09045 [MOCS2B].
IHQ52_19725 [iscS] activates moeZ.

Genes
IHQ52_19725: cysteine desulfurase [K04487; EC 2.8.1.7]
IHQ52_00400: sulfurtransferase [K01011; EC 2.8.1.1, 2.8.1.2]
IHQ52_00965: sulfurtransferase [K01011; EC 2.8.1.1, 2.8.1.2]
IHQ52_11895: sulfurtransferase [K01011; EC 2.8.1.1, 2.8.1.2]
IHQ52_13975: sulfurtransferase [K01011; EC 2.8.1.1, 2.8.1.2]
IHQ52_16575: sulfurtransferase [K01011; EC 2.8.1.1, 2.8.1.2]
IHQ52_22715: sulfurtransferase [K01011; EC 2.8.1.1, 2.8.1.2]
mnmA (IHQ52_19720): tRNA 2-thiouridine(34) synthase MnmA [K00566; EC 2.8.1.13]
IHQ52_09045: molybdenum cofactor biosynthesis protein MoaE [K03635; EC 2.8.1.12]
moaA (IHQ52_09060): GTP 3',8-cyclase MoaA [K03639; EC 4.1.99.22]
IHQ52_09055: MoaD/ThiS family protein [K03636]
IHQ52_12475: MoaD/ThiS family protein [K03636]
moeZ (IHQ52_20950): adenylyltransferase/sulfurtransferase MoeZ [K21147; EC 2.7.7.80, 2.7.7.-, 2.8.1.11, 2.8.1.-]
moaC (IHQ52_09035): cyclic pyranopterin monophosphate synthase MoaC [K03637; EC 4.6.1.17]
thiS (IHQ52_01340): sulfur carrier protein ThiS [K03154]
IHQ52_12480: cysteine synthase [K21148; EC 2.5.1.113]
IHQ52_12470: M67 family metallopeptidase [K21140; EC 3.13.1.6]
